Lipid IV(A) biosynthesis in Stutzerimonas zhaodongensis

Class: Glycolipid biosynthesis. Proteins placed by automatic annotation (unreviewed entries).

Sub-pathway: lipid IV(A) from (3R)-3-hydroxytetradecanoyl-[acyl-carrier-protein] and UDP-N-acetyl-alpha-D-glucosamine
Step 1 of 6: acyl-[acyl-carrier-protein]--UDP-N-acetylglucosamine O-acyltransferase (EC 2.3.1.129). Genes: lpxA (EA797_11095, A0A3M2HK58)
  a (3R)-hydroxyacyl-[ACP] + UDP-N-acetyl-alpha-D-glucosamine = a UDP-3-O-[(3R)-3-hydroxyacyl]-N-acetyl-alpha-D-glucosamine + holo-[ACP] [RHEA:67812]
Step 2 of 6: UDP-3-O-acyl-N-acetylglucosamine deacetylase (EC 3.5.1.108). Genes: lpxC (EA797_19715, A0A3M2HKZ7)
  a UDP-3-O-[(3R)-3-hydroxyacyl]-N-acetyl-alpha-D-glucosamine + H2O = a UDP-3-O-[(3R)-3-hydroxyacyl]-alpha-D-glucosamine + acetate [RHEA:67816]
Step 4 of 6: UDP-2,3-diacylglucosamine diphosphatase (EC 3.6.1.54). Genes: lpxH (EA797_17215, A0A3M2HNB4)
  UDP-2-N,3-O-bis[(3R)-3-hydroxytetradecanoyl]-alpha-D-glucosamine + H2O = 2-N,3-O-bis[(3R)-3-hydroxytetradecanoyl]-alpha-D-glucosaminyl 1-phosphate + UMP + 2 H(+) [RHEA:25213]
Step 6 of 6: tetraacyldisaccharide 4'-kinase (EC 2.7.1.130). Genes: lpxK (EA797_10705, A0A3M2HJR7)
  a lipid A disaccharide + ATP = a lipid IVA + ADP + H(+) [RHEA:67840]
